Protein translocation > endoplasmic reticulum > co-translational insertion system > Sec61 subcomplex > subunit alpha
Triticum aestivum, MapMan bin assignment (PLAZA 5.0)

Identifier: 23.3.1.3.1
Parent bin: Protein translocation > endoplasmic reticulum > co-translational insertion system > Sec61 subcomplex

Genes assigned to this bin (6):
LOC123085068 LOC123092987 LOC123098261 LOC123103542 LOC123111756 LOC542844
